Autophagy - other - Leishmania orientalis
KEGG pathway loi04136
Organism: Leishmania orientalis (Eukaryotes > Protists > Euglenozoa > Kinetoplasts)
Derived from the reference map by orthology, which does not show that the pathway is active here.
Class: Cellular Processes > Transport and catabolism

[Interactions and regulation (reference wiring, genes placed by orthology)]
- LSCM4_05496/LSCM4_06188 activates 1-Phosphatidyl-D-myo-inositol by phosphorylation.
- LSCM4_03078 activates LSCM4_06541.
- LSCM4_03078 inhibits the complex of LSCM4_06541 + Phosphatidylethanolamine.
- LSCM4_06253 activates LSCM4_06541.
- LSCM4_02340 activates LSCM4_06541.

[Genes]
- LSCM4_05496 (92361369): phosphatidylinositol 3-kinase [K00914; EC 2.7.1.137]
- LSCM4_06188 (92362047): phosphatidylinositol 3-kinase [K00914; EC 2.7.1.137]
- LSCM4_04484 (92360402): serine/threonine-protein phosphatase 2A catalytic subunit [K04382; EC 3.1.3.16]
- LSCM4_07991 (92363801): serine/threonine-protein phosphatase 2A catalytic subunit [K04382; EC 3.1.3.16]
- LSCM4_00673 (92356683): serine/threonine-protein kinase mTOR [K07203; EC 2.7.11.1]
- LSCM4_01123 (92357122): serine/threonine-protein kinase mTOR [K07203; EC 2.7.11.1]
- LSCM4_01169 (92357166): serine/threonine-protein kinase mTOR [K07203; EC 2.7.11.1]
- LSCM4_03930 (92359857): phosphoinositide-3-kinase, regulatory subunit 4 [K08333; EC 2.7.11.1]
- LSCM4_06253 (92362111): ubiquitin-like modifier-activating enzyme ATG7 [K08337]
- LSCM4_06541 (92362392): GABA(A) receptor-associated protein [K08341]
- LSCM4_03078 (92359030): cysteine protease ATG4 [K08342; EC 3.4.22.-]
- LSCM4_02340 (92358306): ubiquitin-like-conjugating enzyme ATG3 [K08343]
- LSCM4_04112 (92360035): autophagy-related protein 9 [K17907]
